Ribosome 30S subunit in Marivirga tractuosa DSM 4126

Genome GCF_000183425.1 (Bacteroidota); 21 of 21 orthologous groups present.

- RpsA, Ribosomal protein S1 (COG0539): FTRAC_RS04310 (WP_013453008.1, 660 aa)
- RpsB, Ribosomal protein S2 (COG0052): FTRAC_RS16810 (WP_013455482.1, 269 aa)
- RpsC, Ribosomal protein S3 (COG0092): FTRAC_RS15200 (WP_013455157.1, 244 aa)
- RpsD, Ribosomal protein S4 or related protein (COG0522): FTRAC_RS15290 (WP_013455176.1, 201 aa)
- RpsE, Ribosomal protein S5 (COG0098): FTRAC_RS15255 (WP_013455168.1, 172 aa)
- RpsF, Ribosomal protein S6 (COG0360): FTRAC_RS01415 (WP_013452440.1, 123 aa)
- RpsG, Ribosomal protein S7 (COG0049): FTRAC_RS15155 (WP_013455148.1, 155 aa)
- RpsH, Ribosomal protein S8 (COG0096): FTRAC_RS15240 (WP_013455165.1, 132 aa)
- RpsI, Ribosomal protein S9 (COG0103): FTRAC_RS16815 (WP_013455483.1, 128 aa)
- RpsJ, Ribosomal protein S10 (COG0051): FTRAC_RS15165 (WP_013455150.1, 101 aa)
- RpsK, Ribosomal protein S11 (COG0100): FTRAC_RS15285 (WP_013455175.1, 130 aa)
- RpsL, Ribosomal protein S12 (COG0048): FTRAC_RS15150 (WP_013455147.1, 124 aa)
- RpsM, Ribosomal protein S13 (COG0099): FTRAC_RS15280 (WP_013455174.1, 125 aa)
- RpsN, Ribosomal protein S14 (COG0199): FTRAC_RS15235 (WP_013455164.1, 89 aa)
- RpsO, Ribosomal protein S15P/S13E (COG0184): FTRAC_RS01095 (WP_013452376.1, 91 aa)
- RpsP, Ribosomal protein S16 (COG0228): FTRAC_RS08690 (WP_013453864.1, 206 aa)
- RpsQ, Ribosomal protein S17 (COG0186): FTRAC_RS15215 (WP_013455160.1, 84 aa)
- RpsR, Ribosomal protein S18 (COG0238): FTRAC_RS01410 (WP_013452439.1, 85 aa)
- RpsS, Ribosomal protein S19 (COG0185): FTRAC_RS15190 (WP_013455155.1, 92 aa)
- RpsT, Ribosomal protein S20 (COG0268): FTRAC_RS15465 (WP_013455209.1, 84 aa)
- RpsU, Ribosomal protein S21 (COG0828): FTRAC_RS12045 (WP_013454531.1, 63 aa)
